Teichoic acid biosynthesis - Lysinibacillus macroides
KEGG pathway lmac00552
Organism: Lysinibacillus macroides (Prokaryotes > Bacteria > Bacilli > Lysinibacillus)
The steps and any description are KEGG's general ones. This genome's genes are matched to them by orthology.
Class: Metabolism > Glycan biosynthesis and metabolism

Reactions
di-trans,poly-cis-Undecaprenyl diphosphate => di-trans,poly-cis-Undecaprenyl phosphate. di-trans,poly-cis-Undecaprenyl diphosphate + H2O <=> di-trans,poly-cis-Undecaprenyl phosphate + Orthophosphate (R05627, EC 3.6.1.27). Catalysed by undecaprenyl-diphosphatase: I6G82_16470.
UDP-N-acetyl-D-glucosamine + di-trans,poly-cis-Undecaprenyl phosphate => N-Acetyl-alpha-D-glucosaminyl-diphospho-ditrans,octacis-undecaprenol. UDP-N-acetyl-D-glucosamine + di-trans,poly-cis-Undecaprenyl phosphate <=> N-Acetyl-alpha-D-glucosaminyl-diphospho-ditrans,octacis-undecaprenol + UMP (R12859, EC 2.7.8.33). Catalysed by UDP-GlcNAc:undecaprenyl-phosphate/decaprenyl-phosphate GlcNAc-1-phosphate transferase: I6G82_15150.
N-Acetyl-alpha-D-glucosaminyl-diphospho-ditrans,octacis-undecaprenol + UDP-N-acetyl-D-mannosamine => N-Acetyl-beta-D-mannosaminyl-(1->4)-N-acetyl-alpha-D-glucosaminyl-diphospho-ditrans,octacis-undecaprenol. UDP-N-acetyl-D-mannosamine + N-Acetyl-alpha-D-glucosaminyl-diphospho-ditrans,octacis-undecaprenol <=> N-Acetyl-beta-D-mannosaminyl-(1->4)-N-acetyl-alpha-D-glucosaminyl-diphospho-ditrans,octacis-undecaprenol + UDP (R06129, EC 2.4.1.187). Catalysed by N-acetylglucosaminyldiphosphoundecaprenol N-acetyl-beta-D-mannosaminyltransferase: I6G82_15415.
UDP-N-acetyl-alpha-D-glucosamine => UDP-2-acetamido-4-dehydro-2,6-dideoxyglucose. UDP-N-acetyl-alpha-D-glucosamine <=> UDP-2-acetamido-4-dehydro-2,6-dideoxyglucose + H2O (R10266, EC 4.2.1.135). Catalysed by UDP-N-acetylglucosamine 4,6-dehydratase: I6G82_15345.
Phosphatidylglycerol + Glc2-DAG => GroP-Glc2DAG. Phosphatidylglycerol + Glc2-DAG <=> 1,2-Diacyl-sn-glycerol + GroP-Glc2DAG (R12900, EC 2.7.8.20). Catalysed by lipoteichoic acid synthase: I6G82_05080.
Phosphatidylglycerol + GroP-Glc2DAG => Polyglycerolphosphate lipoteichoic acid. n Phosphatidylglycerol + GroP-Glc2DAG <=> n 1,2-Diacyl-sn-glycerol + Polyglycerolphosphate lipoteichoic acid (R12901). Catalysed by lipoteichoic acid synthase: I6G82_05080.
Phosphatidylglycerol + GroP-Gal-Glc-DAG => Polyglycerolphosphate lipoteichoic acid. n Phosphatidylglycerol + GroP-Gal-Glc-DAG <=> n 1,2-Diacyl-sn-glycerol + Polyglycerolphosphate lipoteichoic acid (R12813). Catalysed by lipoteichoic acid synthase: I6G82_05080.

Other genes on the map
I6G82_06525: LCP family protein [K01005; EC 2.7.8.-]
I6G82_07690: LCP family protein [K01005; EC 2.7.8.-]
I6G82_15145: LCP family protein [K01005; EC 2.7.8.-]
I6G82_20545: LCP family protein [K01005; EC 2.7.8.-]
